Thiamine diphosphate biosynthesis in Pseudomonas vancouverensis

Class: Cofactor biosynthesis. Proteins placed by automatic annotation (unreviewed entries).

Sub-pathway: thiamine phosphate from 4-amino-2-methyl-5-diphosphomethylpyrimidine and 4-methyl-5-(2-phosphoethyl)-thiazole
Step 1 of 1: thiamine phosphate synthase (EC 2.5.1.3). Genes: thiE (EIY72_22850, A0A1H2PHE9)
  2-[(2R,5Z)-2-carboxy-4-methylthiazol-5(2H)-ylidene]ethyl phosphate + 4-amino-2-methyl-5-(diphosphooxymethyl)pyrimidine + 2 H(+) = thiamine phosphate + CO2 + diphosphate [RHEA:47844]
  4-methyl-5-(2-phosphooxyethyl)-thiazole + 4-amino-2-methyl-5-(diphosphooxymethyl)pyrimidine + H(+) = thiamine phosphate + diphosphate [RHEA:22328]
  2-(2-carboxy-4-methylthiazol-5-yl)ethyl phosphate + 4-amino-2-methyl-5-(diphosphooxymethyl)pyrimidine + 2 H(+) = thiamine phosphate + CO2 + diphosphate [RHEA:47848]

Sub-pathway: thiamine diphosphate from thiamine phosphate
Step 1 of 1: thiamine-phosphate kinase (EC 2.7.4.16). Genes: thiL (EIY72_22485, A0A1H2PI09)
  thiamine phosphate + ATP = thiamine diphosphate + ADP [RHEA:15913]

Not placed at a step:
Member: tRNA uracil 4-sulfurtransferase (EC 2.8.1.4). Genes: thiI (EIY72_02560, A0A1H2PBV4)
  [ThiI sulfur-carrier protein]-S-sulfanyl-L-cysteine + a uridine in tRNA + 2 reduced [2Fe-2S]-[ferredoxin] + ATP + H(+) = [ThiI sulfur-carrier protein]-L-cysteine + a 4-thiouridine in tRNA + 2 oxidized [2Fe-2S]-[ferredoxin] + AMP + diphosphate [RHEA:24176]
  [ThiS sulfur-carrier protein]-C-terminal Gly-Gly-AMP + S-sulfanyl-L-cysteinyl-[cysteine desulfurase] + AH2 = [ThiS sulfur-carrier protein]-C-terminal-Gly-aminoethanethioate + L-cysteinyl-[cysteine desulfurase] + A + AMP + 2 H(+) [RHEA:43340]
Member: phosphomethylpyrimidine synthase (EC 4.1.99.17). Genes: thiC (EIY72_15165, A0A1H2PC34)
  5-amino-1-(5-phospho-beta-D-ribosyl)imidazole + S-adenosyl-L-methionine = 4-amino-2-methyl-5-(phosphooxymethyl)pyrimidine + CO + 5'-deoxyadenosine + formate + L-methionine + 3 H(+) [RHEA:24840]
Member: thiazole synthase (EC 2.8.1.10). Genes: thiG (EIY72_05515, A0A1H2PF87)
  [ThiS sulfur-carrier protein]-C-terminal-Gly-aminoethanethioate + 2-iminoacetate + 1-deoxy-D-xylulose 5-phosphate = [ThiS sulfur-carrier protein]-C-terminal Gly-Gly + 2-[(2R,5Z)-2-carboxy-4-methylthiazol-5(2H)-ylidene]ethyl phosphate + 2 H2O + H(+) [RHEA:26297]
Other members. Genes: thiO (EIY72_23315, A0A1H2PHU8), EIY72_22855 (A0A1H2PIH6)
